# Chromatin organisation > nucleosome remodeling > other chromatin remodeling activities > Rad54-like group > chromatin remodeling factor (ATRX)

Organism: Physcomitrium patens
Source: MapMan bin assignment (PLAZA 5.0)

Genes assigned to this bin (1):
- LOC112290951 (protein CHROMATIN REMODELING 20)

Identifier: 12.4.8.1.2
Parent bin: Chromatin organisation > nucleosome remodeling > other chromatin remodeling activities > Rad54-like group
